Ivns1abp
Organism: Rattus norvegicus (translated from human by orthology)
Identifier: A0A0G2K427

Regulation collected from pathway and interaction resources:
- Signalling regulators without a cited paper, each activates Ivns1abp: A0A8I6AM23, A6I681, Egfr, Gab1, Gem, Jak2, Kir3dl1, Siglecg [KEGG]
- Foxp3 regulates transcription of Ivns1abp [HTRIdb; PMID 20554955]
- Binding partners, no direction known: Chd3 [HPRD, SPIKE; PMID 16169070]; Pfn2 [HPRD, SPIKE; PMID 16169070]; Tra2b [HPRD, SPIKE; PMID 16169070]; Vim [HPRD, SPIKE; PMID 16169070]